Organism: Pantoea cypripedii. Proteins placed by automatic annotation (unreviewed entries).

Sub-pathway: CMP-3-deoxy-D-manno-octulosonate from 3-deoxy-D-manno-octulosonate and CTP
Step 1 of 1: 3-deoxy-manno-octulosonate cytidylyltransferase (EC 2.7.7.38). Genes: kdsB (HA50_06690, A0A1X1ESR0)
  3-deoxy-alpha-D-manno-oct-2-ulosonate + CTP = CMP-3-deoxy-beta-D-manno-octulosonate + diphosphate [RHEA:23448]

Pathway: CMP-3-deoxy-D-manno-octulosonate biosynthesis (nucleotide-sugar biosynthesis) in Pantoea cypripedii.
